# DNA damage response > nucleotide excision repair (NER) > transcription-coupled nucleotide excision repair (TC-NER)

Organism: Lactuca sativa
Source: MapMan bin assignment (PLAZA 5.0)

DNA damage response > nucleotide excision repair (NER) > transcription-coupled nucleotide excision repair (TC-NER) > DNA repair protein (CSA) (2):
- Lsat_1_v5_gn_4_131640
- Lsat_1_v5_gn_7_88960

DNA damage response > nucleotide excision repair (NER) > transcription-coupled nucleotide excision repair (TC-NER) > DNA repair protein (CSB/ERCC6) (1):
- Lsat_1_v5_gn_9_10521

DNA damage response > nucleotide excision repair (NER) > transcription-coupled nucleotide excision repair (TC-NER) > deubiquitinase (UBP12-13) (4):
Lsat_1_v5_gn_0_20981, Lsat_1_v5_gn_1_56460, Lsat_1_v5_gn_2_102201, Lsat_1_v5_gn_2_107361

DNA damage response > nucleotide excision repair (NER) > transcription-coupled nucleotide excision repair (TC-NER) > DNA repair factor (UVSSA) (1):
Lsat_1_v5_gn_7_1020

Identifier: 14.6.2
Parent bin: DNA damage response > nucleotide excision repair (NER)
Child terms with annotated genes: DNA damage response > nucleotide excision repair (NER) > transcription-coupled nucleotide excision repair (TC-NER) > DNA repair protein (CSA) (2); DNA damage response > nucleotide excision repair (NER) > transcription-coupled nucleotide excision repair (TC-NER) > DNA repair protein (CSB/ERCC6) (1); DNA damage response > nucleotide excision repair (NER) > transcription-coupled nucleotide excision repair (TC-NER) > deubiquitinase (UBP12-13) (4); DNA damage response > nucleotide excision repair (NER) > transcription-coupled nucleotide excision repair (TC-NER) > DNA repair factor (UVSSA) (1)
